# Dbt
Organism: Mus musculus (translated from human by orthology)
Modification: phosphorylation
Evidence: text mining, prediction, high-throughput screens or automatic expansion of pathway diagrams; not curated as such by hand; the effect may be indirect
Protein name: Lipoamide acyltransferase component of branched-chain alpha-keto acid dehydrogenase complex, mitochondrial

Proteins and sites reported downstream:
Esr1: Ser122 [REACH, Sparser; PMID 18045504]; Ser171 [Sparser; PMID 18045504]